# Cellular respiration > oxidative phosphorylation > NADH dehydrogenase complex > assembly > assembly factor (CIAF1)

Organism: Gossypium hirsutum
Source: MapMan bin assignment (PLAZA 5.0)

Genes assigned to this bin (3):
- Gohir.A09G028000
- Gohir.A06G001000
- Gohir.D09G027401

Identifier: 2.4.1.5.1
Parent bin: Cellular respiration > oxidative phosphorylation > NADH dehydrogenase complex > assembly
